A KEGG organism pathway
Organism: Chlamydia pecorum PV3056/3 (Prokaryotes > Bacteria > Chlamydiota > Chlamydia)
The steps and any description are KEGG's general ones. This genome's genes are matched to them by orthology.

Reaction sequence 1 (genes listed for only part of it):
Step 1: Tetrahydrofolate <=> 5,10-Methylenetetrahydrofolate. 5,10-Methylenetetrahydrofolate + Glycine + H2O <=> Tetrahydrofolate + L-Serine (R00945, EC 2.1.2.1). Catalysed by glycine hydroxymethyltransferase: glyA (CPE1_0229).
Step 2: 5,10-Methylenetetrahydrofolate <=> 5,10-Methenyltetrahydrofolate. 5,10-Methylenetetrahydrofolate + NADP+ <=> 5,10-Methenyltetrahydrofolate + NADPH (R01220, EC 1.5.1.5). Catalysed by methylenetetrahydrofolate dehydrogenase (NADP+) / methenyltetrahydrofolate cyclohydrolase: folD (CPE1_0433).
Step 3: 5,10-Methenyltetrahydrofolate <=> 10-Formyltetrahydrofolate. 5,10-Methenyltetrahydrofolate + H2O <=> 10-Formyltetrahydrofolate + H+ (R01655, EC 3.5.4.9). Catalysed by methylenetetrahydrofolate dehydrogenase (NADP+) / methenyltetrahydrofolate cyclohydrolase: folD.
Step 4: 10-Formyltetrahydrofolate <=> Tetrahydrofolate. Reaction R00943. No gene is listed for this step.

Further reactions:
  Folinic acid => 5,10-Methenyltetrahydrofolate. ATP + Folinic acid + H+ <=> ADP + Orthophosphate + 5,10-Methenyltetrahydrofolate (R02301, EC 6.3.3.2). Catalysed by 5-formyltetrahydrofolate cyclo-ligase: CPE1_0955.

Other genes on the map:
  lpdA (CPE1_0892): dihydrolipoamide dehydrogenase [K00382; EC 1.8.1.4]
  CPE1_0350: glycine cleavage system protein H [K02437]

The pathway described above: One carbon pool by folate - Chlamydia pecorum PV3056/3
KEGG pathway cpeo00670
Class: Metabolism > Metabolism of cofactors and vitamins
